Organism: Setaria viridis
Source: MapMan bin assignment (PLAZA 5.0)

Genes assigned to this bin (15):
LOC117836598, LOC117837080, LOC117838619, LOC117840457, LOC117842685, LOC117847471, LOC117850094, LOC117854766, LOC117858781, LOC117860468, LOC117860888, LOC117863151, LOC117865380, LOC117866539, Sevir.5G431400

MapMan bin: Phytohormone action > signalling peptides > CRP (cysteine-rich-peptide) category > EPF/EPFL-peptide activity > EPF/EPFL-precursor polypeptide
Identifier: 11.10.2.3.1
Parent bin: Phytohormone action > signalling peptides > CRP (cysteine-rich-peptide) category > EPF/EPFL-peptide activity
